Organism: Anaerococcus hydrogenalis ACS-025-V-Sch4. Proteins placed by automatic annotation (unreviewed entries).

Member: thymidylate synthase (EC 2.1.1.45). Genes: thyA (HMPREF9246_1791, F0H0X4)
  dUMP + (6R)-5,10-methylene-5,6,7,8-tetrahydrofolate = 7,8-dihydrofolate + dTMP [RHEA:12104]

Pathway: dTTP biosynthesis (pyrimidine metabolism) in Anaerococcus hydrogenalis ACS-025-V-Sch4.
